16bestgem Saccharina japonica: UDP-N-acetyl-D-glucosamine biosynthesis I
Organism: Saccharina japonica
4 reactions and 15 genes.

1. Acetyl-CoA:D-glucosamine-1-phosphate N-acetyltransferase (2.3.1.157-RXN)
   acetyl-CoA + α-D-glucosamine 1-phosphate => N-acetyl-α-D-glucosamine 1-phosphate + CoA + H+  (cytosol)
   Genes: SJ03148

2. UTP:N-acetyl-alpha-D-glucosamine-1-phosphate uridylyltransferase (NAG1P-URIDYLTRANS-RXN)
   UTP + N-acetyl-α-D-glucosamine 1-phosphate + H+ => UDP-N-acetyl-α-D-glucosamine + diphosphate  (cytosol)
   Genes: (SJ06954) or (SJ08662) or (SJ16454) or (SJ08662 and SJ06954) or (SJ15134) or (SJ13252) or (SJ03148)

3. beta-D-Glucose 6-phosphate ketol-isomerase (PGLUCISOM-RXN)
   α-D-glucose 6-phosphate <=> β-D-fructofuranose 6-phosphate  (cytosol)
   Genes: (SJ08179) or (SJ00085) or (SJ05004) or (SJ06599) or (SJ00085 and SJ08179)

4. D-fructose-6-phosphate amidotransferase (L-GLN-FRUCT-6-P-AMINOTRANS-RXN)
   β-D-fructofuranose 6-phosphate + L-glutamine <=> D-glucosamine 6-phosphate + L-glutamate  (cytosol)
   Genes: (SJ18633 and SJ03419) or (SJ04442) or (SJ18633) or (SJ03419) or (SJ07743 and SJ00411) or (SJ07743)

Genes: SJ03148, SJ18633, SJ03419, SJ04442, SJ07743, SJ00411, SJ06954, SJ08662, SJ16454, SJ15134, SJ13252, SJ08179, SJ00085, SJ05004, SJ06599